Murein Recycling in Streptomyces viridochromogenes DSM 40736
Subsystem of EMBL GEMs Streptomyces viridochromogenes DSM 40736, a genome-scale metabolic model of Streptomyces viridochromogenes DSM 40736. It holds 22 reactions and 12 genes.
The model file names no subsystems; reactions are grouped by the subsystem or pathway that their identifiers have in BiGG, VMH, KEGG or MetaCyc, so a group may be only a fragment of its pathway.

- D-Alanyl-D-alanine + H2O -> 2 D-Alanine in the cytosol. D-alanine-D-alanine dipeptidase (EC 3.4.13.22), encoded by WP_039935666.1 or WP_078506907.1.
- H2O + Two disacharide linked murein units, pentapeptide crosslinked tetrapeptide (A2pm->D-ala) (middle of chain) -> Two linked disacharide pentapeptide and tetrapeptide murein units (uncrosslinked, middle of chain) in the periplasm. Murein D,D-endopeptidase (murein5px4p) (periplasm), encoded by WP_003990971.1.
- H2O + Three disacharide linked murein units (tetrapeptide crosslinked tetrapeptide (A2pm->D-ala) & tetrapeptide corsslinked tetrapeptide (A2pm->D-ala)) (middle of chain) -> Three disacharide linked murein units (tetrapeptide crosslinked tetrapeptide (A2pm->D-ala), one uncrosslinked tetrapaptide) (middle of chain) in the periplasm. Murein D,D-endopeptidase (murein4px4px4p) (periplasm), encoded by WP_003990971.1.
- Three disacharide linked murein units (tetrapeptide crosslinked tetrapeptide (A2pm->D-ala), one uncrosslinked tetrapaptide) (middle of chain) -> N-Acetyl-D-glucosamine(anhydrous)N-Acetylmuramyl-tetrapeptide + Two disacharide linked murein units, tetrapeptide corsslinked tetrapeptide (A2pm->D-ala) (middle of chain) in the periplasm. Murein lytic transglycosylase (murein4px4p4p) (periplasm), encoded by WP_052310459.1.
- N-Acetyl-D-glucosamine(anhydrous)N-Acetylmuramyl-tetrapeptide [periplasm] + H+ [periplasm] -> N-Acetyl-D-glucosamine(anhydrous)N-Acetylmuramyl-tetrapeptide [cytosol] + H+ [cytosol]. GlcNAc-anhMurNAc tetrapeptide transport in via proton symport (periplasm), no gene assigned.
- N-Acetyl-D-glucosamine(anhydrous)N-Acetylmuramyl-tetrapeptide + H2O -> L-alanine-D-glutamate-meso-2,6-diaminoheptanedioate-D-alanine + N-Acetyl-D-glucosamine(anhydrous)N-Acetylmuramic acid in the cytosol. N-Acetyl-D-glucosamine(anhydrous)N-Acetylmuramyl-tetrapeptide amidase, encoded by WP_003992075.1.
- L-alanine-D-glutamate-meso-2,6-diaminoheptanedioate-D-alanine + H2O -> L-alanine-D-glutamate-meso-2,6-diaminoheptanedioate + D-Alanine in the cytosol. Tetrapeptide L,D-carboxypeptidase, encoded by WP_003994104.1.
- L-alanine-D-glutamate-meso-2,6-diaminoheptanedioate + ATP + UDP-N-acetylmuramate -> ADP + H+ + Phosphate + UDP-N-acetylmuramoyl-L-alanyl-D-gamma-glutamyl-meso-2,6-diaminopimelate in the cytosol. UDP-N-acetylmuramate:L-alanyl-gamma-D-glutamyl-meso-diaminopimelate ligase, no gene assigned.
- N-Acetyl-D-glucosamine(anhydrous)N-Acetylmuramic acid + H2O -> N-Acetyl-D-glucosamine + 1,6-anhydrous-N-Acetylmuramate in the cytosol. N-Acetyl-D-glucosamine(anhydrous)N-Acetylmuramyl beta -1,4-N-acetylglucosaminidase, no gene assigned.
- N-Acetyl-D-glucosamine + ATP -> N-Acetyl-D-glucosamine 6-phosphate + ADP + H+ in the cytosol. N-acetylglucosamine kinase (EC 2.7.1.59), no gene assigned.
- 1,6-anhydrous-N-Acetylmuramate + ATP + H2O -> N-acetylmuramate 6-phosphate + ADP + H+ in the cytosol. 1,6-anhydrous-N-Acetylmuramate kinase, encoded by WP_003994314.1.
- N-Acetyl-D-glucosamine(anhydrous)N-Acetylmuramyl-tetrapeptide + H2O -> D-Alanine + N-Acetyl-D-glucosamine(anhydrous)N-Acetylmuramyl-tripeptide in the cytosol. N-Acetyl-D-glucosamine(anhydrous)N-Acetylmuramyl-tetrapeptide L,D-carboxypeptidase, encoded by WP_003994104.1.
- N-Acetyl-D-glucosamine(anhydrous)N-Acetylmuramyl-tripeptide + H2O -> L-alanine-D-glutamate-meso-2,6-diaminoheptanedioate + N-Acetyl-D-glucosamine(anhydrous)N-Acetylmuramic acid in the cytosol. N-Acetyl-D-glucosamine(anhydrous)N-Acetylmuramyl-tripeptide amidase, encoded by WP_003992075.1.
- N-Acetyl-D-glucosamine(anhydrous)N-Acetylmuramyl-tetrapeptide + H2O -> N-Acetyl-D-glucosamine + 1,6-anhydrous-N-Acetylmuramyl-tetrapeptide in the cytosol. N-Acetyl-D-glucosamine(anhydrous)N-Acetylmuramyl-tetrapeptide beta -1,4-N-acetylglucosaminidase, no gene assigned.
- 1,6-anhydrous-N-Acetylmuramyl-tetrapeptide + H2O -> L-alanine-D-glutamate-meso-2,6-diaminoheptanedioate-D-alanine + 1,6-anhydrous-N-Acetylmuramate in the cytosol. Anhydrous-N-Acetylmuramyl-tetrapeptide amidase, encoded by WP_003992075.1.
- 1,6-anhydrous-N-Acetylmuramyl-tetrapeptide + H2O -> D-Alanine + 1,6-anhydrous-N-Acetylmuramyl-tripeptide in the cytosol. Anhydrous-N-Acetylmuramyl-tetrapeptide L,D-carboxypeptidase, encoded by WP_003994104.1.
- 1,6-anhydrous-N-Acetylmuramyl-tripeptide + H2O -> L-alanine-D-glutamate-meso-2,6-diaminoheptanedioate + 1,6-anhydrous-N-Acetylmuramate in the cytosol. Anhydrous-N-Acetylmuramyl-tripeptide amidase, encoded by WP_003992075.1.
- H2O + Two disacharide linked murein units, tetrapeptide corsslinked tetrapeptide (A2pm->D-ala) (middle of chain) -> Two linked disacharide tetrapeptide murein units (uncrosslinked, middle of chain) in the periplasm. Murein D,D-endopeptidase (murein4px4p) (periplasm), encoded by WP_003990971.1.
- Two linked disacharide tetrapeptide murein units (uncrosslinked, middle of chain) -> 2 N-Acetyl-D-glucosamine(anhydrous)N-Acetylmuramyl-tetrapeptide in the periplasm. Murein lytic transglycosylase (murein4p4p) (periplasm), encoded by WP_052310459.1.
- H2O + Two disacharide linked murein units, pentapeptide corsslinked tripeptide (A2pm->A2pm) (middle of chain) -> Two linked disacharide pentapeptide and tripeptide murein units (uncrosslinked, middle of chain) in the periplasm. Murein L,D-endopeptidase (murein5px3p) (periplasm), encoded by WP_003991149.1 or WP_003993374.1 or WP_003993474.1 or WP_003994517.1 or WP_039933371.1.
- Two linked disacharide tetrapeptide and tripeptide murein units (uncrosslinked, middle of chain) -> N-Acetyl-D-glucosamine(anhydrous)N-Acetylmuramyl-tripeptide + N-Acetyl-D-glucosamine(anhydrous)N-Acetylmuramyl-tetrapeptide in the periplasm. Murein lytic transglycosylase (murein4p3p) (periplasm), encoded by WP_052310459.1.
- N-Acetyl-D-glucosamine(anhydrous)N-Acetylmuramyl-tripeptide [periplasm] + H+ [periplasm] -> N-Acetyl-D-glucosamine(anhydrous)N-Acetylmuramyl-tripeptide [cytosol] + H+ [cytosol]. GlcNAc-anhMurNAc tripeptide transport in via proton symport (periplasm), no gene assigned.

Genes: WP_003994104.1, WP_003992075.1, WP_039935666.1, WP_078506907.1, WP_003994314.1, WP_003990971.1, WP_003991149.1, WP_003993374.1, WP_003993474.1, WP_003994517.1, WP_039933371.1, WP_052310459.1